NAD(+) biosynthesis in Tilletiopsis washingtonensis

Class: Cofactor biosynthesis. Proteins placed by automatic annotation (unreviewed entries).

Sub-pathway: nicotinate D-ribonucleotide from nicotinate
Step 1 of 1: nicotinate phosphoribosyltransferase (EC 6.3.4.21). Genes: FA09DRAFT_332631 (A0A316Z3E9)
  5-phospho-alpha-D-ribose 1-diphosphate + nicotinate + ATP + H2O = nicotinate beta-D-ribonucleotide + ADP + phosphate + diphosphate [RHEA:36163]

Sub-pathway: quinolinate from L-kynurenine
Step 1 of 3: kynurenine 3-monooxygenase (EC 1.14.13.9). Genes: BNA4 (FA09DRAFT_330518, A0A316Z6D7)
  L-kynurenine + NADPH + O2 + H(+) = 3-hydroxy-L-kynurenine + NADP(+) + H2O [RHEA:20545]
Step 2 of 3: kynureninase (EC 3.7.1.3). Genes: BNA5 (FA09DRAFT_327129, A0A316ZLG9)
  3-hydroxy-L-kynurenine + H2O = 3-hydroxyanthranilate + L-alanine + H(+) [RHEA:25143]
  L-kynurenine + H2O = anthranilate + L-alanine + H(+) [RHEA:16813]
Step 3 of 3: 3-hydroxyanthranilate 3,4-dioxygenase (EC 1.13.11.6). Genes: BNA1 (FA09DRAFT_362506, A0A316Z2N3)
  3-hydroxyanthranilate + O2 = (2Z,4Z)-2-amino-3-carboxymuconate 6-semialdehyde [RHEA:17953]

Sub-pathway: nicotinate D-ribonucleotide from quinolinate
Step 1 of 1: nicotinate-nucleotide diphosphorylase (carboxylating) (EC 2.4.2.19). Genes: FA09DRAFT_56914 (A0A316Z900)
  nicotinate beta-D-ribonucleotide + CO2 + diphosphate = quinolinate + 5-phospho-alpha-D-ribose 1-diphosphate + 2 H(+) [RHEA:12733]

Sub-pathway: deamido-NAD(+) from nicotinate D-ribonucleotide
Step 1 of 1: nicotinate-nucleotide adenylyltransferase (EC 2.7.7.18); nicotinamide-nucleotide adenylyltransferase (EC 2.7.7.1). Genes: FA09DRAFT_316424 (A0A316ZHX4)
  nicotinate beta-D-ribonucleotide + ATP + H(+) = deamido-NAD(+) + diphosphate [RHEA:22860]
  beta-nicotinamide D-ribonucleotide + ATP + H(+) = diphosphate + NAD(+) [RHEA:21360]

Sub-pathway: NAD(+) from deamido-NAD(+) (L-Gln route)
Step 1 of 1: NAD(+) synthase (glutamine-hydrolyzing) (EC 6.3.5.1). Genes: FA09DRAFT_361087 (A0A316Z633)
  deamido-NAD(+) + L-glutamine + ATP + H2O = L-glutamate + AMP + diphosphate + NAD(+) + H(+) [RHEA:24384]
